Organism: Homo sapiens

Components:
- LRRC61 (Leucine-rich repeat-containing protein 61, UniProt Q9BV99)
- PLEKHA1 (Pleckstrin homology domain-containing family A member 1, UniProt Q9HB21)
- DNAJC27 (DnaJ homolog subfamily C member 27, UniProt Q9NZQ0)

hu.MAP: huMAP3_10146.1
Evidence: machine learning method evidence used in automatic assertion (ECO:0008004)

Complex: Predicted complex DNAJC27-LRRC61-PLEKHA1
Complex Portal accession: CPX-22619